Propanoate metabolism in Sarcina ventriculi ERR1022374
Subsystem of AGORA2 Sarcina ventriculi ERR1022374, a genome-scale metabolic model of Sarcina ventriculi ERR1022374, version 2.01. It holds 3 reactions and 3 genes.

reaction | equation | compartment | EC | gene rule | PMID
OBTFL: 2-Oxobutanoate formate lyase | 2-Oxobutanoate + CoA -> Formate + Propanoyl-CoA | cytosol | 2.3.1.54 | ERR1022374.contigs.RAST.CDS.688 | -
PTA2: Phosphate acetyltransferase | phosphate + Propanoyl-CoA -> CoA + Propanoyl phosphate | cytosol | 2.3.1.8 | ERR1022374.contigs.RAST.CDS.1850 | -
PPAKr: Propionate kinase | ADP + Propanoyl phosphate <-> ATP + Propionate | cytosol | 2.7.2.1 | ERR1022374.contigs.RAST.CDS.1851 | -

Genes: ERR1022374.contigs.RAST.CDS.688, ERR1022374.contigs.RAST.CDS.1851, ERR1022374.contigs.RAST.CDS.1850